Purine metabolism in Photobacterium phosphoreum
Subsystem of Photobacterium_phosphoreum_S20_bc16__testmultiplegenomes.RAST.fbamodel (TheMEMOLab/SalmonMicrobialGenomeAtlas_SMGA), a genome-scale metabolic model of Photobacterium phosphoreum. It holds 81 reactions and 75 genes.
The model file names no subsystems; reactions are grouped by the subsystem or pathway that their identifiers have in BiGG, VMH, KEGG or MetaCyc, so a group may be only a fragment of its pathway.

1. ATP:AMP phosphotransferase (rxn00097_c0), EC 2.7.4.3
   ATP + AMP + H+ ⇌ 2 ADP  (cytosol_0)
   Genes: Photobacterium_phosphoreum_S20_bc16__testmultiplegenomes.RAST.CDS.908

2. ATP:sulfate adenylyltransferase (rxn00379_c0), EC 2.7.7.4
   ATP + Sulfate ⇌ PPi + APS  (cytosol_0)
   Genes: Photobacterium_phosphoreum_S20_bc16__testmultiplegenomes.RAST.CDS.1512 or Photobacterium_phosphoreum_S20_bc16__testmultiplegenomes.RAST.CDS.1511

3. ATP:adenylylsulfate 3'-phosphotransferase (rxn00361_c0), EC 2.7.1.25
   ATP + APS → ADP + 3-phosphoadenylylsulfate + H+  (cytosol_0)
   Genes: Photobacterium_phosphoreum_S20_bc16__testmultiplegenomes.RAST.CDS.1509

4. XTP pyrophosphohydrolase (rxn01962_c0), EC 3.6.1.-, 3.6.1.19, 3.6.1.66
   H2O + XTP → PPi + 2 H+ + XMP  (cytosol_0)
   Genes: Photobacterium_phosphoreum_S20_bc16__testmultiplegenomes.RAST.CDS.2204

5. Xanthosine-5'-phosphate:L-glutamine amido-ligase (AMP-forming) (rxn00917_c0), EC 6.3.5.2
   H2O + ATP + L-Glutamine + XMP → PPi + AMP + L-Glutamate + 3 H+ + GMP  (cytosol_0)
   Genes: Photobacterium_phosphoreum_S20_bc16__testmultiplegenomes.RAST.CDS.1153 or Photobacterium_phosphoreum_S20_bc16__testmultiplegenomes.RAST.CDS.1153

6. inosine 5 phosphate NADP plus oxidoreductase aminating (rxn00837_c0), EC 1.6.6.8, 1.7.1.7
   NADPH + 2 H+ + GMP → NADP + NH3 + IMP  (cytosol_0)
   Genes: Photobacterium_phosphoreum_S20_bc16__testmultiplegenomes.RAST.CDS.3658

7. IMP:L-aspartate ligase (GDP-forming) (rxn00838_c0), EC 6.3.4.4
   GTP + L-Aspartate + IMP → Phosphate + GDP + 2 H+ + Adenylosuccinate  (cytosol_0)
   Genes: Photobacterium_phosphoreum_S20_bc16__testmultiplegenomes.RAST.CDS.1547 or Photobacterium_phosphoreum_S20_bc16__testmultiplegenomes.RAST.CDS.3606

8. N6 1 2 dicarboxyethylAMP AMP lyase fumarate forming (rxn00800_c0), EC 4.3.2.2
   Adenylosuccinate ⇌ AMP + Fumarate  (cytosol_0)
   Genes: Photobacterium_phosphoreum_S20_bc16__testmultiplegenomes.RAST.CDS.2727 or Photobacterium_phosphoreum_S20_bc16__testmultiplegenomes.RAST.CDS.2727

9. 1 5 Phosphoribosyl 5 amino 4 N succinocarboxamide imidazole AMP lyase (rxn03136_c0), EC 4.3.2.2
   SAICAR ⇌ H+ + Fumarate + AICAR  (cytosol_0)
   Genes: Photobacterium_phosphoreum_S20_bc16__testmultiplegenomes.RAST.CDS.2727

10. 1 5 Phosphoribosyl 5 amino 4 imidazolecarboxamide pyrophosphate phosphoribosyltransferase (rxn03039_c0), EC 2.4.2.7
   PPi + H+ + AICAR ⇌ PRPP + 5-Amino-4-imidazolecarboxyamide  (cytosol_0)
   Genes: Photobacterium_phosphoreum_S20_bc16__testmultiplegenomes.RAST.CDS.916

11. IMP diphosphate phospho D ribosyltransferase (rxn00836_c0), EC 2.4.2.8
   PRPP + HYXN → PPi + H+ + IMP  (cytosol_0)
   Genes: Photobacterium_phosphoreum_S20_bc16__testmultiplegenomes.RAST.CDS.2185

12. Inosine 5'-monophosphate phosphohydrolase (rxn00831_c0), EC 3.1.3.5, 3.1.3.99
   H2O + IMP → Phosphate + Inosine  (cytosol_0)
   Genes: Photobacterium_phosphoreum_S20_bc16__testmultiplegenomes.RAST.CDS.2284 or (Photobacterium_phosphoreum_S20_bc16__testmultiplegenomes.RAST.CDS.2462 or Photobacterium_phosphoreum_S20_bc16__testmultiplegenomes.RAST.CDS.2750 or Photobacterium_phosphoreum_S20_bc16__testmultiplegenomes.RAST.CDS.3150 or Photobacterium_phosphoreum_S20_bc16__testmultiplegenomes.RAST.CDS.4057) or (Photobacterium_phosphoreum_S20_bc16__testmultiplegenomes.RAST.CDS.1838 or Photobacterium_phosphoreum_S20_bc16__testmultiplegenomes.RAST.CDS.2284 or Photobacterium_phosphoreum_S20_bc16__testmultiplegenomes.RAST.CDS.1199)

13. inosine phosphate alpha D ribosyltransferase (rxn01358_c0), EC 2.4.2.1, 2.4.2.15
   Phosphate + Inosine ⇌ HYXN + Ribose 1-phosphate  (cytosol_0)
   Genes: Photobacterium_phosphoreum_S20_bc16__testmultiplegenomes.RAST.CDS.4003 or Photobacterium_phosphoreum_S20_bc16__testmultiplegenomes.RAST.CDS.2578 or Photobacterium_phosphoreum_S20_bc16__testmultiplegenomes.RAST.CDS.1275

14. Inosine ribohydrolase (rxn01299_c0), EC 3.2.2.1, 3.2.2.2, 3.2.2.8
   H2O + Inosine ⇌ D-Ribose + HYXN  (cytosol_0)
   Genes: Photobacterium_phosphoreum_S20_bc16__testmultiplegenomes.RAST.CDS.3426

15. Xanthosine ribohydrolase (rxn01545_c0), EC 3.2.2.1, 3.2.2.8
   H2O + Xanthosine ⇌ D-Ribose + XAN  (cytosol_0)
   Genes: Photobacterium_phosphoreum_S20_bc16__testmultiplegenomes.RAST.CDS.3426

16. Guanosine ribohydrolase (rxn01226_c0), EC 3.2.2.1, 3.2.2.8
   H2O + Guanosine ⇌ D-Ribose + Guanine  (cytosol_0)
   Genes: Photobacterium_phosphoreum_S20_bc16__testmultiplegenomes.RAST.CDS.3426

17. guanosine phosphate alpha D ribosyltransferase (rxn01548_c0), EC 2.4.2.1, 2.4.2.15
   Phosphate + Guanosine ⇌ Guanine + Ribose 1-phosphate  (cytosol_0)
   Genes: Photobacterium_phosphoreum_S20_bc16__testmultiplegenomes.RAST.CDS.2578 or Photobacterium_phosphoreum_S20_bc16__testmultiplegenomes.RAST.CDS.1275 or Photobacterium_phosphoreum_S20_bc16__testmultiplegenomes.RAST.CDS.4003

18. GMP diphosphate 5 phospho alpha D ribosyltransferase (rxn00915_c0), EC 2.4.2.22, 2.4.2.7, 2.4.2.8
   PRPP + Guanine → PPi + H+ + GMP  (cytosol_0)
   Genes: Photobacterium_phosphoreum_S20_bc16__testmultiplegenomes.RAST.CDS.2185 or Photobacterium_phosphoreum_S20_bc16__testmultiplegenomes.RAST.CDS.1106

19. Guanosine 5'-monophosphate phosphohydrolase (rxn00913_c0), EC 3.1.3.5
   H2O + GMP → Phosphate + Guanosine  (cytosol_0)
   Genes: Photobacterium_phosphoreum_S20_bc16__testmultiplegenomes.RAST.CDS.2284 or (Photobacterium_phosphoreum_S20_bc16__testmultiplegenomes.RAST.CDS.3150 or Photobacterium_phosphoreum_S20_bc16__testmultiplegenomes.RAST.CDS.4057 or Photobacterium_phosphoreum_S20_bc16__testmultiplegenomes.RAST.CDS.2462 or Photobacterium_phosphoreum_S20_bc16__testmultiplegenomes.RAST.CDS.2750) or (Photobacterium_phosphoreum_S20_bc16__testmultiplegenomes.RAST.CDS.2284 or Photobacterium_phosphoreum_S20_bc16__testmultiplegenomes.RAST.CDS.1199 or Photobacterium_phosphoreum_S20_bc16__testmultiplegenomes.RAST.CDS.1838)

20. ATP guanosine 5 phosphotransferase (rxn00914_c0), EC 2.7.1.73
   ATP + Guanosine → ADP + H+ + GMP  (cytosol_0)
   Genes: Photobacterium_phosphoreum_S20_bc16__testmultiplegenomes.RAST.CDS.388 or Photobacterium_phosphoreum_S20_bc16__testmultiplegenomes.RAST.CDS.906

21. ATP GMP phosphotransferase (rxn00239_c0), EC 2.7.4.8
   ATP + H+ + GMP ⇌ ADP + GDP  (cytosol_0)
   Genes: Photobacterium_phosphoreum_S20_bc16__testmultiplegenomes.RAST.CDS.1924

22. Deoxyguanosine:orthophosphate ribosyltransferase (rxn01446_c0), EC 2.4.2.1, 2.4.2.4
   Phosphate + Deoxyguanosine ⇌ Guanine + deoxyribose-1-phosphate  (cytosol_0)
   Genes: Photobacterium_phosphoreum_S20_bc16__testmultiplegenomes.RAST.CDS.1275 or Photobacterium_phosphoreum_S20_bc16__testmultiplegenomes.RAST.CDS.2578 or Photobacterium_phosphoreum_S20_bc16__testmultiplegenomes.RAST.CDS.4003

23. Guanine aminohydrolase (rxn01225_c0), EC 3.5.4.3
   H2O + H+ + Guanine → NH3 + XAN  (cytosol_0)
   Genes: Photobacterium_phosphoreum_S20_bc16__testmultiplegenomes.RAST.CDS.3892

24. XMP:pyrophosphate phosphoribosyltransferase (rxn01544_c0), EC 2.4.2.22, 2.4.2.8
   PRPP + XAN → PPi + H+ + XMP  (cytosol_0)
   Genes: Photobacterium_phosphoreum_S20_bc16__testmultiplegenomes.RAST.CDS.1106

25. Xanthosine 5'-phosphate phosphohydrolase (rxn01961_c0), EC 3.1.3.5
   H2O + XMP → Phosphate + Xanthosine  (cytosol_0)
   Genes: Photobacterium_phosphoreum_S20_bc16__testmultiplegenomes.RAST.CDS.2284 or (Photobacterium_phosphoreum_S20_bc16__testmultiplegenomes.RAST.CDS.2462 or Photobacterium_phosphoreum_S20_bc16__testmultiplegenomes.RAST.CDS.2750 or Photobacterium_phosphoreum_S20_bc16__testmultiplegenomes.RAST.CDS.3150 or Photobacterium_phosphoreum_S20_bc16__testmultiplegenomes.RAST.CDS.4057) or (Photobacterium_phosphoreum_S20_bc16__testmultiplegenomes.RAST.CDS.2284 or Photobacterium_phosphoreum_S20_bc16__testmultiplegenomes.RAST.CDS.1199 or Photobacterium_phosphoreum_S20_bc16__testmultiplegenomes.RAST.CDS.1838)

26. Xanthosine:orthophosphate ribosyltransferase (rxn01649_c0), EC 2.4.2.-, 2.4.2.1
   Phosphate + Xanthosine ⇌ XAN + Ribose 1-phosphate  (cytosol_0)
   Genes: Photobacterium_phosphoreum_S20_bc16__testmultiplegenomes.RAST.CDS.1275 or Photobacterium_phosphoreum_S20_bc16__testmultiplegenomes.RAST.CDS.2578 or Photobacterium_phosphoreum_S20_bc16__testmultiplegenomes.RAST.CDS.4003

27. Adenosine phosphate alpha D ribosyltransferase (rxn01138_c0), EC 2.4.2.1
   Phosphate + Adenosine ⇌ Adenine + Ribose 1-phosphate  (cytosol_0)
   Genes: Photobacterium_phosphoreum_S20_bc16__testmultiplegenomes.RAST.CDS.4003 or Photobacterium_phosphoreum_S20_bc16__testmultiplegenomes.RAST.CDS.2578 or Photobacterium_phosphoreum_S20_bc16__testmultiplegenomes.RAST.CDS.1275

28. AMP diphosphate phospho D ribosyltransferase (rxn00139_c0), EC 2.4.2.7, 2.4.2.8
   PRPP + Adenine → PPi + AMP + H+  (cytosol_0)
   Genes: Photobacterium_phosphoreum_S20_bc16__testmultiplegenomes.RAST.CDS.916

29. Deoxyadenosine:orthophosphate ribosyltransferase (rxn01859_c0), EC 2.4.2.1
   Phosphate + Deoxyadenosine ⇌ Adenine + deoxyribose-1-phosphate  (cytosol_0)
   Genes: Photobacterium_phosphoreum_S20_bc16__testmultiplegenomes.RAST.CDS.2578 or Photobacterium_phosphoreum_S20_bc16__testmultiplegenomes.RAST.CDS.1275 or Photobacterium_phosphoreum_S20_bc16__testmultiplegenomes.RAST.CDS.4003

30. Deoxyinosine:orthophosphate ribosyltransferase (rxn01985_c0), EC 2.4.2.1, 2.4.2.4
   Phosphate + Deoxyinosine ⇌ HYXN + deoxyribose-1-phosphate  (cytosol_0)
   Genes: Photobacterium_phosphoreum_S20_bc16__testmultiplegenomes.RAST.CDS.1275 or Photobacterium_phosphoreum_S20_bc16__testmultiplegenomes.RAST.CDS.2578 or Photobacterium_phosphoreum_S20_bc16__testmultiplegenomes.RAST.CDS.4003

31. IMP:NAD+ oxidoreductase (rxn00834_c0), EC 1.1.1.205
   H2O + NAD + IMP ⇌ NADH + H+ + XMP  (cytosol_0)
   Genes: Photobacterium_phosphoreum_S20_bc16__testmultiplegenomes.RAST.CDS.1154

32. ATP:inosine 5'-phosphotransferase (rxn00835_c0), EC 2.7.1.73
   ATP + Inosine → ADP + H+ + IMP  (cytosol_0)
   Genes: Photobacterium_phosphoreum_S20_bc16__testmultiplegenomes.RAST.CDS.906 or Photobacterium_phosphoreum_S20_bc16__testmultiplegenomes.RAST.CDS.388

33. IMP 1,2-hydrolase (decyclizing) (rxn00832_c0), EC 2.1.2.3, 3.5.4.10
   H2O + IMP ⇌ FAICAR  (cytosol_0)
   Genes: Photobacterium_phosphoreum_S20_bc16__testmultiplegenomes.RAST.CDS.1611

34. 10 Formyltetrahydrofolate 5 phosphoribosyl 5 amino 4 imidazolecarboxamide formyltransferase (rxn03137_c0), EC 2.1.2.3
   10-Formyltetrahydrofolate + AICAR ⇌ Tetrahydrofolate + FAICAR  (cytosol_0)
   Genes: Photobacterium_phosphoreum_S20_bc16__testmultiplegenomes.RAST.CDS.1611

35. 10 Formyltetrahydrofolate 5 phosphoribosylglycinamide formyltransferase (rxn03004_c0), EC 2.1.2.2
   10-Formyltetrahydrofolate + GAR ⇌ H+ + Tetrahydrofolate + N-Formyl-GAR  (cytosol_0)
   Genes: Photobacterium_phosphoreum_S20_bc16__testmultiplegenomes.RAST.CDS.2409

36. 5 Phosphoribosylformylglycinamide L glutamine amido ligase ADP forming (rxn03084_c0), EC 6.3.5.3
   H2O + ATP + L-Glutamine + N-Formyl-GAR → ADP + Phosphate + L-Glutamate + H+ + 5'-Phosphoribosylformylglycinamidine  (cytosol_0)
   Genes: Photobacterium_phosphoreum_S20_bc16__testmultiplegenomes.RAST.CDS.1145 and Photobacterium_phosphoreum_S20_bc16__testmultiplegenomes.RAST.CDS.1145

37. 2 Formamido N1 5 phosphoribosylacetamidine cyclo ligase ADP forming (rxn02937_c0), EC 6.3.3.1
   ATP + 5'-Phosphoribosylformylglycinamidine → ADP + Phosphate + H+ + AIR  (cytosol_0)
   Genes: Photobacterium_phosphoreum_S20_bc16__testmultiplegenomes.RAST.CDS.2410

38. 5 amino 1 5 phospho D ribosylimidazole carbon dioxide ligase ADP forming (rxn05114_c0), EC 6.3.4.18
   ATP + H2CO3 + AIR → ADP + Phosphate + H+ + 5-phosphoribosyl-5-carboxyaminoimidazole  (cytosol_0)
   Genes: Photobacterium_phosphoreum_S20_bc16__testmultiplegenomes.RAST.CDS.1738

39. 5-carboxyamino-1-(5-phospho-D-ribosyl)imidazole carboxymutase (rxn05115_c0), EC 5.4.99.18
   5-phosphoribosyl-5-carboxyaminoimidazole ⇌ 5'-Phosphoribosyl-4-carboxy-5-aminoimidazole  (cytosol_0)
   Genes: Photobacterium_phosphoreum_S20_bc16__testmultiplegenomes.RAST.CDS.1737

40. 1 5 Phosphoribosyl 5 amino 4 carboxyimidazole L aspartate ligase ADP forming (rxn03147_c0), EC 6.3.2.6
   ATP + L-Aspartate + 5'-Phosphoribosyl-4-carboxy-5-aminoimidazole → ADP + Phosphate + H+ + SAICAR  (cytosol_0)
   Genes: Photobacterium_phosphoreum_S20_bc16__testmultiplegenomes.RAST.CDS.2966

41. 5 phosphoribosylamine diphosphate phospho alpha D ribosyltransferase glutamate amidating (rxn00790_c0), EC 2.4.2.14
   H2O + L-Glutamine + PRPP → PPi + L-Glutamate + H+ + 5-Phosphoribosylamine  (cytosol_0)
   Genes: Photobacterium_phosphoreum_S20_bc16__testmultiplegenomes.RAST.CDS.2599

42. 5-Phospho-D-ribosylamine:glycine ligase (ADP-forming) (rxn02895_c0), EC 6.3.4.13
   ATP + Glycine + 5-Phosphoribosylamine → ADP + Phosphate + H+ + GAR  (cytosol_0)
   Genes: Photobacterium_phosphoreum_S20_bc16__testmultiplegenomes.RAST.CDS.1612

43. 2 Deoxyguanosine 5 triphosphate oxydized thioredoxin 2 oxidoreductase (rxn05234_c0), EC 1.17.4.2
   GTP + trdrd → H2O + dGTP + trdox  (cytosol_0)
   Genes: Photobacterium_phosphoreum_S20_bc16__testmultiplegenomes.RAST.CDS.3540

44. dGTP pyruvate 2 O phosphotransferase (rxn01354_c0), EC 2.7.1.40
   Pyruvate + dGTP ⇌ Phosphoenolpyruvate + H+ + dGDP  (cytosol_0)
   Genes: Photobacterium_phosphoreum_S20_bc16__testmultiplegenomes.RAST.CDS.716 or Photobacterium_phosphoreum_S20_bc16__testmultiplegenomes.RAST.CDS.1457 or Photobacterium_phosphoreum_S20_bc16__testmultiplegenomes.RAST.CDS.4467

45. dATP pyruvate 2 O phosphotransferase (rxn00840_c0), EC 2.7.1.40
   Pyruvate + dATP ⇌ Phosphoenolpyruvate + H+ + dADP  (cytosol_0)
   Genes: Photobacterium_phosphoreum_S20_bc16__testmultiplegenomes.RAST.CDS.716 or Photobacterium_phosphoreum_S20_bc16__testmultiplegenomes.RAST.CDS.1457 or Photobacterium_phosphoreum_S20_bc16__testmultiplegenomes.RAST.CDS.4467

46. ATP dAMP phosphotransferase (rxn01127_c0), EC 2.7.4.11, 2.7.4.3
   ATP + H+ + dAMP ⇌ ADP + dADP  (cytosol_0)
   Genes: Photobacterium_phosphoreum_S20_bc16__testmultiplegenomes.RAST.CDS.908

47. ATP dADP phosphotransferase (rxn00839_c0), EC 2.7.4.6
   ATP + dADP ⇌ ADP + dATP  (cytosol_0)
   Genes: Photobacterium_phosphoreum_S20_bc16__testmultiplegenomes.RAST.CDS.1166

48. ATP:(d)GMP phosphotransferase (rxn01509_c0), EC 2.7.4.12, 2.7.4.8
   ATP + H+ + dGMP ⇌ ADP + dGDP  (cytosol_0)
   Genes: Photobacterium_phosphoreum_S20_bc16__testmultiplegenomes.RAST.CDS.1924

49. ATP dGDP phosphotransferase (rxn01353_c0), EC 2.7.4.6
   ATP + dGDP ⇌ ADP + dGTP  (cytosol_0)
   Genes: Photobacterium_phosphoreum_S20_bc16__testmultiplegenomes.RAST.CDS.1166

50. 2 Deoxyguanosine 5 triphosphate diphosphohydrolase (rxn01351_c0), EC 3.6.1.-, 3.6.1.19
   H2O + dGTP → PPi + 2 H+ + dGMP  (cytosol_0)
   Genes: Photobacterium_phosphoreum_S20_bc16__testmultiplegenomes.RAST.CDS.2277

51. 2'-Deoxyguanosine 5'-monophosphate phosphohydrolase (rxn01445_c0), EC 3.1.3.5
   H2O + dGMP → Phosphate + Deoxyguanosine  (cytosol_0)
   Genes: (Photobacterium_phosphoreum_S20_bc16__testmultiplegenomes.RAST.CDS.1838 or Photobacterium_phosphoreum_S20_bc16__testmultiplegenomes.RAST.CDS.1199 or Photobacterium_phosphoreum_S20_bc16__testmultiplegenomes.RAST.CDS.2284) or Photobacterium_phosphoreum_S20_bc16__testmultiplegenomes.RAST.CDS.2284 or (Photobacterium_phosphoreum_S20_bc16__testmultiplegenomes.RAST.CDS.4057 or Photobacterium_phosphoreum_S20_bc16__testmultiplegenomes.RAST.CDS.3150 or Photobacterium_phosphoreum_S20_bc16__testmultiplegenomes.RAST.CDS.2750 or Photobacterium_phosphoreum_S20_bc16__testmultiplegenomes.RAST.CDS.2462)

52. dGTP triphosphohydrolase (rxn01352_c0), EC 3.1.5.1
   Deoxyguanosine + Triphosphate → dGTP + H2O  (cytosol_0)
   Genes: unknown gene

53. rxn04457 (rxn04457_c0)
   5-Hydroxy-2-oxo-4-ureido-2,5-dihydro-1H-imidazole-5-carboxylate → CO2 + (R)-Allantoin  (cytosol_0)
   Genes: unknown gene

54. ATP GDP phosphotransferase (rxn00237_c0), EC 2.7.4.6
   ATP + GDP ⇌ ADP + GTP  (cytosol_0)
   Genes: Photobacterium_phosphoreum_S20_bc16__testmultiplegenomes.RAST.CDS.1166

55. Adenosine 5'-monophosphate phosphohydrolase (rxn00132_c0), EC 3.1.3.5
   H2O + AMP → Phosphate + Adenosine  (cytosol_0)
   Genes: Photobacterium_phosphoreum_S20_bc16__testmultiplegenomes.RAST.CDS.2284 or (Photobacterium_phosphoreum_S20_bc16__testmultiplegenomes.RAST.CDS.2462 or Photobacterium_phosphoreum_S20_bc16__testmultiplegenomes.RAST.CDS.2750 or Photobacterium_phosphoreum_S20_bc16__testmultiplegenomes.RAST.CDS.3150 or Photobacterium_phosphoreum_S20_bc16__testmultiplegenomes.RAST.CDS.4057)

56. Adenosine aminohydrolase (rxn01137_c0), EC 3.5.4.4
   H2O + H+ + Adenosine → NH3 + Inosine  (cytosol_0)
   Genes: Photobacterium_phosphoreum_S20_bc16__testmultiplegenomes.RAST.CDS.1673

57. P1 P4 bis5 adenosyl tetraphosphate nucleotidebisphosphohydrolase (rxn00095_c0), EC 3.6.1.41
   H2O + AppppA → 2 ADP  (cytosol_0)
   Genes: Photobacterium_phosphoreum_S20_bc16__testmultiplegenomes.RAST.CDS.1483

58. ADPribose ribophosphohydrolase (rxn00775_c0), EC 3.6.1.-, 3.6.1.13, 3.6.1.21
   H2O + ADPribose → AMP + 2 H+ + ribose-5-phosphate  (cytosol_0)
   Genes: Photobacterium_phosphoreum_S20_bc16__testmultiplegenomes.RAST.CDS.3248 or Photobacterium_phosphoreum_S20_bc16__testmultiplegenomes.RAST.CDS.1435 or Photobacterium_phosphoreum_S20_bc16__testmultiplegenomes.RAST.CDS.1100

59. 2 Deoxyadenosine 5 diphosphate oxidized thioredoxin 2 oxidoreductase (rxn05231_c0), EC 1.17.4.1
   ADP + trdrd → H2O + dADP + trdox  (cytosol_0)
   Genes: (Photobacterium_phosphoreum_S20_bc16__testmultiplegenomes.RAST.CDS.260 and Photobacterium_phosphoreum_S20_bc16__testmultiplegenomes.RAST.CDS.259 and Photobacterium_phosphoreum_S20_bc16__testmultiplegenomes.RAST.CDS.258) or Photobacterium_phosphoreum_S20_bc16__testmultiplegenomes.RAST.CDS.754 or Photobacterium_phosphoreum_S20_bc16__testmultiplegenomes.RAST.CDS.753

60. GTP pyruvate 2 O phosphotransferase (rxn00304_c0), EC 2.7.1.40
   Pyruvate + GTP → GDP + Phosphoenolpyruvate + H+  (cytosol_0)
   Genes: Photobacterium_phosphoreum_S20_bc16__testmultiplegenomes.RAST.CDS.4467 or Photobacterium_phosphoreum_S20_bc16__testmultiplegenomes.RAST.CDS.1457 or Photobacterium_phosphoreum_S20_bc16__testmultiplegenomes.RAST.CDS.716

61. ATP GTP 3 diphosphotransferase (rxn00303_c0), EC 2.7.6.5
   ATP + GTP → AMP + 2 H+ + Guanosine 5'-triphosphate,3'-diphosphate  (cytosol_0)
   Genes: Photobacterium_phosphoreum_S20_bc16__testmultiplegenomes.RAST.CDS.2276 or Photobacterium_phosphoreum_S20_bc16__testmultiplegenomes.RAST.CDS.1922 or Photobacterium_phosphoreum_S20_bc16__testmultiplegenomes.RAST.CDS.4195

62. Guanosine 3'-diphosphate 5'-triphosphate 5'-phosphohydrolase (rxn02449_c0), EC 3.6.1.11, 3.6.1.40
   H2O + Guanosine 5'-triphosphate,3'-diphosphate → Phosphate + H+ + Guanosine 3',5'-bis(diphosphate)  (cytosol_0)
   Genes: Photobacterium_phosphoreum_S20_bc16__testmultiplegenomes.RAST.CDS.1838 or Photobacterium_phosphoreum_S20_bc16__testmultiplegenomes.RAST.CDS.1837

63. guanosine 3 5 bisdiphosphate 3 diphosphohydrolase (rxn00242_c0), EC 3.1.7.2
   H2O + Guanosine 3',5'-bis(diphosphate) → PPi + GDP  (cytosol_0)
   Genes: Photobacterium_phosphoreum_S20_bc16__testmultiplegenomes.RAST.CDS.1922

64. ATP diphosphate lyase cyclizing 3 5 cyclic AMP forming (rxn00065_c0), EC 4.6.1.1
   ATP → PPi + H+ + cAMP  (cytosol_0)
   Genes: Photobacterium_phosphoreum_S20_bc16__testmultiplegenomes.RAST.CDS.1699

65. Adenosine 3',5'-phosphate 5'-nucleotidohydrolase (rxn00140_c0), EC 3.1.4.17, 3.1.4.53
   H2O + cAMP ⇌ AMP + H+  (cytosol_0)
   Genes: Photobacterium_phosphoreum_S20_bc16__testmultiplegenomes.RAST.CDS.1433 or Photobacterium_phosphoreum_S20_bc16__testmultiplegenomes.RAST.CDS.2633

66. Urea amidohydrolase (rxn00101_c0), EC 3.5.1.5
   H2O + 2 H+ + Urea → CO2 + 2 NH3  (cytosol_0)
   Genes: (Photobacterium_phosphoreum_S20_bc16__testmultiplegenomes.RAST.CDS.2685 and Photobacterium_phosphoreum_S20_bc16__testmultiplegenomes.RAST.CDS.2683 and Photobacterium_phosphoreum_S20_bc16__testmultiplegenomes.RAST.CDS.2679 and Photobacterium_phosphoreum_S20_bc16__testmultiplegenomes.RAST.CDS.2686) or ((Photobacterium_phosphoreum_S20_bc16__testmultiplegenomes.RAST.CDS.4303 or Photobacterium_phosphoreum_S20_bc16__testmultiplegenomes.RAST.CDS.2682) and Photobacterium_phosphoreum_S20_bc16__testmultiplegenomes.RAST.CDS.2681 and (Photobacterium_phosphoreum_S20_bc16__testmultiplegenomes.RAST.CDS.2680 or Photobacterium_phosphoreum_S20_bc16__testmultiplegenomes.RAST.CDS.4301))

67. 2',3'-Cyclic AMP 3'-nucleotidohydrolase (rxn02521_c0), EC 3.1.4.16
   H2O + 2',3'-Cyclic AMP → H+ + 3'-AMP  (cytosol_0)
   Genes: Photobacterium_phosphoreum_S20_bc16__testmultiplegenomes.RAST.CDS.2750 or Photobacterium_phosphoreum_S20_bc16__testmultiplegenomes.RAST.CDS.1514

68. 2',3'-Cyclic GMP 3'-nucleotidohydrolase (rxn03483_c0), EC 3.1.4.16
   H2O + 2',3'-Cyclic GMP → H+ + Gp  (cytosol_0)
   Genes: Photobacterium_phosphoreum_S20_bc16__testmultiplegenomes.RAST.CDS.1514 or Photobacterium_phosphoreum_S20_bc16__testmultiplegenomes.RAST.CDS.2750

69. GTP phosphohydrolase (vesicle-releasing) (rxn00241_c0), EC 3.6.1.15, 3.6.1.5, 3.6.5.1
   H2O + GTP → Phosphate + GDP + H+  (cytosol_0)
   Genes: Photobacterium_phosphoreum_S20_bc16__testmultiplegenomes.RAST.CDS.1560

70. 2'-Deoxyadenosine 5'-monophosphate phosphohydrolase (rxn01507_c0), EC 3.1.3.5
   H2O + dAMP → Phosphate + Deoxyadenosine  (cytosol_0)
   Genes: (Photobacterium_phosphoreum_S20_bc16__testmultiplegenomes.RAST.CDS.3150 or Photobacterium_phosphoreum_S20_bc16__testmultiplegenomes.RAST.CDS.4057 or Photobacterium_phosphoreum_S20_bc16__testmultiplegenomes.RAST.CDS.2462 or Photobacterium_phosphoreum_S20_bc16__testmultiplegenomes.RAST.CDS.2750) or Photobacterium_phosphoreum_S20_bc16__testmultiplegenomes.RAST.CDS.2284 or (Photobacterium_phosphoreum_S20_bc16__testmultiplegenomes.RAST.CDS.2284 or Photobacterium_phosphoreum_S20_bc16__testmultiplegenomes.RAST.CDS.1199 or Photobacterium_phosphoreum_S20_bc16__testmultiplegenomes.RAST.CDS.1838)

71. Deoxyadenosine aminohydrolase (rxn01858_c0), EC 3.5.4.4
   H2O + H+ + Deoxyadenosine → NH3 + Deoxyinosine  (cytosol_0)
   Genes: Photobacterium_phosphoreum_S20_bc16__testmultiplegenomes.RAST.CDS.1673

72. GTP diphosphohydrolase diphosphate forming (rxn00301_c0), EC 3.6.1.19, 3.6.1.8
   H2O + GTP → PPi + 2 H+ + GMP  (cytosol_0)
   Genes: Photobacterium_phosphoreum_S20_bc16__testmultiplegenomes.RAST.CDS.2277

73. 2 Deoxyguanosine 5 diphosphate oxidized thioredoxin 2 oxidoreductase (rxn05233_c0), EC 1.17.4.1
   GDP + trdrd → H2O + dGDP + trdox  (cytosol_0)
   Genes: (Photobacterium_phosphoreum_S20_bc16__testmultiplegenomes.RAST.CDS.258 and Photobacterium_phosphoreum_S20_bc16__testmultiplegenomes.RAST.CDS.259 and Photobacterium_phosphoreum_S20_bc16__testmultiplegenomes.RAST.CDS.260) or Photobacterium_phosphoreum_S20_bc16__testmultiplegenomes.RAST.CDS.1840 or Photobacterium_phosphoreum_S20_bc16__testmultiplegenomes.RAST.CDS.754 or Photobacterium_phosphoreum_S20_bc16__testmultiplegenomes.RAST.CDS.753

74. ATP:carbamate phosphotransferase (rxn00114_c0), EC 2.7.2.2
   ATP + CO2 + NH3 ⇌ ADP + 2 H+ + Carbamoylphosphate  (cytosol_0)
   Genes: Photobacterium_phosphoreum_S20_bc16__testmultiplegenomes.RAST.CDS.1420

75. ATP diphosphohydrolase diphosphate forming (rxn00063_c0), EC 3.6.1.8
   H2O + ATP → PPi + AMP + 2 H+  (cytosol_0)
   Genes: Photobacterium_phosphoreum_S20_bc16__testmultiplegenomes.RAST.CDS.2277

76. ATP dIDP phosphotransferase (rxn02517_c0), EC 2.7.4.6
   ATP + dIDP ⇌ ADP + dITP  (cytosol_0)
   Genes: Photobacterium_phosphoreum_S20_bc16__testmultiplegenomes.RAST.CDS.1166

77. 2'-Deoxyinosine-5'-triphosphate pyrophosphohydrolase (rxn02518_c0), EC 3.6.1.-, 3.6.1.19
   H2O + dITP → PPi + 2 H+ + dIMP  (cytosol_0)
   Genes: Photobacterium_phosphoreum_S20_bc16__testmultiplegenomes.RAST.CDS.2204

78. 2 Deoxyadenosine 5 triphosphate oxydized thioredoxin 2 oxidoreductase (rxn05232_c0), EC 1.17.4.2
   ATP + trdrd → H2O + dATP + trdox  (cytosol_0)
   Genes: Photobacterium_phosphoreum_S20_bc16__testmultiplegenomes.RAST.CDS.3540

79. Inosine 5'-triphosphate pyrophosphohydrolase (rxn00514_c0), EC 3.6.1.-, 3.6.1.19, 3.6.1.8
   H2O + ITP → PPi + 2 H+ + IMP  (cytosol_0)
   Genes: Photobacterium_phosphoreum_S20_bc16__testmultiplegenomes.RAST.CDS.2204

80. ATP IDP phosphotransferase (rxn00515_c0), EC 2.7.4.6
   ATP + IDP ⇌ ADP + ITP  (cytosol_0)
   Genes: Photobacterium_phosphoreum_S20_bc16__testmultiplegenomes.RAST.CDS.1166

81. ITP phosphohydrolase (rxn00513_c0), EC 3.6.1.-, 3.6.1.15, 3.6.1.5
   H2O + ITP → Phosphate + H+ + IDP  (cytosol_0)
   Genes: Photobacterium_phosphoreum_S20_bc16__testmultiplegenomes.RAST.CDS.1264